# Solute transport > primary active transport > V-type ATPase complex > peripheral V1 subcomplex > subunit E

Organism: Anthoceros agrestis
Source: MapMan bin assignment (PLAZA 5.0)

Genes assigned to this bin (1):
- AagrBONN_evm.TU.Sc2ySwM_344.4333

Identifier: 24.1.1.2.5
Parent bin: Solute transport > primary active transport > V-type ATPase complex > peripheral V1 subcomplex
